# Protein export - Streptomyces genisteinicus
KEGG pathway sgj03060
Organism: Streptomyces genisteinicus (Prokaryotes > Bacteria > Actinomycetota > Streptomyces)
Derived from the reference map by orthology, which does not show that the pathway is active here.
Class: Genetic Information Processing > Folding, sorting and degradation

Genes
* secY (IAG43_18845): preprotein translocase subunit SecY [K03076]
* secE (IAG43_18645): preprotein translocase subunit SecE [K03073]
* secG (IAG43_07115): preprotein translocase subunit SecG [K03075]
* secD (IAG43_04900): protein translocase subunit SecD [K03072]
* secF (IAG43_04895): protein translocase subunit SecF [K03074]
* secD (IAG43_31355): protein translocase subunit SecD [K12257]
* yajC (IAG43_04905): preprotein translocase subunit YajC [K03210]
* IAG43_11405: YidC/Oxa1 family membrane protein insertase [K03217]
* yidC (IAG43_15740): membrane protein insertase YidC [K03217]
* secA (IAG43_11965): preprotein translocase subunit SecA [K03070; EC 7.4.2.8]
* ffh (IAG43_23140): signal recognition particle protein [K03106; EC 3.6.5.4]
* ftsY (IAG43_23110): signal recognition particle-docking protein FtsY [K03110]
* IAG43_30035: twin-arginine translocase TatA/TatE family subunit [K03116]
* tatA (IAG43_05520): Sec-independent protein translocase subunit TatA [K03116]
* IAG43_21025: Sec-independent protein translocase subunit TatB [K03117]
* tatC (IAG43_05515): twin-arginine translocase subunit TatC [K03118]
* lepB (IAG43_19545): signal peptidase I [K03100; EC 3.4.21.89]
* lepB (IAG43_23180): signal peptidase I [K03100; EC 3.4.21.89]
* lepB (IAG43_23190): signal peptidase I [K03100; EC 3.4.21.89]
* lepB (IAG43_23195): signal peptidase I [K03100; EC 3.4.21.89]
* IAG43_00510: S26 family signal peptidase [K03100; EC 3.4.21.89]
* IAG43_07735: signal peptidase II [K03101; EC 3.4.23.36]
